Organism: Echinicola vietnamensis DSM 17526. Proteins placed by automatic annotation (unreviewed entries).

Sub-pathway: CDP-diacylglycerol from sn-glycerol 3-phosphate
Step 3 of 3: phosphatidate cytidylyltransferase (EC 2.7.7.41). Genes: Echvi_1534 (L0FV70)
  a 1,2-diacyl-sn-glycero-3-phosphate + CTP + H(+) = a CDP-1,2-diacyl-sn-glycerol + diphosphate [RHEA:16229]

Pathway: CDP-diacylglycerol biosynthesis (phospholipid metabolism) in Echinicola vietnamensis DSM 17526.
